Pyridoxine 5'-phosphate biosynthesis in Yersinia enterocolitica subsp. palearctica Y11

Class: Cofactor biosynthesis. Proteins placed by automatic annotation (unreviewed entries).

Sub-pathway: pyridoxine 5'-phosphate from D-erythrose 4-phosphate
Step 1 of 5: erythrose-4-phosphate dehydrogenase (EC 1.2.1.72). Genes: epd (Y11_23151, A0A0H3NXW3)
  D-erythrose 4-phosphate + NAD(+) + H2O = 4-phospho-D-erythronate + NADH + 2 H(+) [RHEA:12056]
Step 2 of 5: 4-phosphoerythronate dehydrogenase (EC 1.1.1.290). Genes: pdxB (Y11_01761, A0A0H3NTS8)
  4-phospho-D-erythronate + NAD(+) = (R)-3-hydroxy-2-oxo-4-phosphooxybutanoate + NADH + H(+) [RHEA:18829]
Step 3 of 5: phosphoserine transaminase (EC 2.6.1.52). Genes: serC (Y11_04181, A0A0H3NWD4)
  O-phospho-L-serine + 2-oxoglutarate = 3-phosphooxypyruvate + L-glutamate [RHEA:14329]
  4-(phosphooxy)-L-threonine + 2-oxoglutarate = (R)-3-hydroxy-2-oxo-4-phosphooxybutanoate + L-glutamate [RHEA:16573]
Step 4 of 5: 4-hydroxythreonine-4-phosphate dehydrogenase (EC 1.1.1.262). Genes: pdxA (Y11_38611, A0A0H3NUI7)
  4-(phosphooxy)-L-threonine + NAD(+) = 3-amino-2-oxopropyl phosphate + CO2 + NADH [RHEA:32275]
Step 5 of 5: pyridoxine 5'-phosphate synthase (EC 2.6.99.2). Genes: pdxJ (Y11_42391, A0A0H3NTE8)
  3-amino-2-oxopropyl phosphate + 1-deoxy-D-xylulose 5-phosphate = pyridoxine 5'-phosphate + phosphate + 2 H2O + H(+) [RHEA:15265]
